MapMan bin: Protein biosynthesis > organelle machinery > plastidial ribosome biogenesis > large ribosomal subunit proteome > component uL5c
Species: Arabidopsis thaliana
Database: MapMan bin assignment (MapMan store resource 532)
Identifier: 17.6.2.2.5
Parent bin: Protein biosynthesis > organelle machinery > plastidial ribosome biogenesis > large ribosomal subunit proteome

Genes assigned to this bin (1):
- AT4G01310 (Ribosomal L5P family protein)
